MapMan bin: Cell cycle organisation > mitosis and meiosis > chromatin condensation > condensin I complex > component CAP-G
Species: Digitaria exilis
Database: MapMan bin assignment (PLAZA 5.0)
Identifier: 13.3.1.2.2
Parent bin: Cell cycle organisation > mitosis and meiosis > chromatin condensation > condensin I complex

Genes assigned to this bin (2):
- Dexi4B01G0010790
- Dexi4A01G0010480
